Nucleotide Salvage Pathway in Gracilibacillus kekensis CGMCC 1 10681
Subsystem of EMBL GEMs Gracilibacillus kekensis CGMCC 1 10681, a genome-scale metabolic model of Gracilibacillus kekensis CGMCC 1 10681. It holds 97 reactions and 48 genes.
The model file names no subsystems; reactions are grouped by the subsystem or pathway that their identifiers have in BiGG, VMH, KEGG or MetaCyc, so a group may be only a fragment of its pathway.

- 2',3'-Cyclic UMP + H2O => 3'-UMP + H+ in the periplasm. 2',3'-cyclic-nucleotide phosphodiesterase (UMP) (periplasm) (EC 3.1.4.16), encoded by WP_073199802.1.
- 3'-UMP + H2O => Phosphate + Uridine in the periplasm. 3'-nucleotidase (UMP) (periplasm) (EC 3.1.3.6), encoded by WP_073199802.1.
- 2',3'-Cyclic CMP + H2O => 3'-cmp + H+ in the periplasm. 2',3'-cyclic-nucleotide phosphodiesterase (CMP) (periplasm) (EC 3.1.4.16), encoded by WP_073199802.1.
- 3'-cmp + H2O => Cytidine + Phosphate in the periplasm. 3'-nucleotidase (CMP) (periplasm) (EC 3.1.3.6), encoded by WP_073199802.1.
- 2',3'-Cyclic AMP + H2O => 3'-AMP + H+ in the periplasm. 2',3'-cyclic-nucleotide phosphodiesterase (AMP) (periplasm) (EC 3.1.4.16), encoded by WP_073199802.1.
- 3'-AMP + H2O => Adenosine + Phosphate in the periplasm. 3'-nucleotidase (AMP) (periplasm) (EC 3.1.3.6), encoded by WP_073199802.1.
- 2',3'-Cyclic GMP + H2O => 3'-GMP + H+ in the periplasm. 2',3'-cyclic-nucleotide phosphodiesterase (GMP) (periplasm) (EC 3.1.4.16), encoded by WP_073199802.1.
- 3'-GMP + H2O => Guanosine + Phosphate in the periplasm. 3'-nucleotidase (GMP) (periplasm) (EC 3.1.3.6), encoded by WP_073199802.1.
- AMP + ATP <=> 2 ADP in the cytosol. Adenylate kinase (EC 2.7.4.3), encoded by WP_073203318.1.
- ATP => CAMP + Diphosphate in the cytosol. Adenylate cyclase (EC 4.6.1.1), no gene assigned.
- CAMP + H2O => AMP + H+ in the cytosol. 3',5'-cyclic-nucleotide phosphodiesterase (EC 3.1.4.53), encoded by WP_073201130.1.
- ATP + H+ + H2O => ITP + Ammonium in the cytosol. ATP amine hydrolysis (spontaneous) (EC 3.5.4.18), spontaneous (no gene).
- H2O + ITP => H+ + IDP + Phosphate in the cytosol. Nucleoside-triphosphatase (ITP) (EC 3.6.1.5), encoded by WP_073201345.1 or WP_073201837.1.
- H2O + ITP => H+ + IMP + Diphosphate in the cytosol. Nucleoside triphosphate pyrophosphorylase (itp) (EC 3.6.1.8), encoded by WP_073201489.1 or WP_073203381.1.
- H2O + IMP => Inosine + Phosphate in the cytosol. 5'-nucleotidase (IMP) (EC 3.1.3.5), encoded by WP_073202361.1.
- Inosine + Phosphate <=> Hypoxanthine + Alpha-D-Ribose 1-phosphate in the cytosol. Purine-nucleoside phosphorylase (Inosine) (EC 2.4.2.15), encoded by WP_073200691.1 or WP_073200842.1.
- Hypoxanthine + 5-Phospho-alpha-D-ribose 1-diphosphate => IMP + Diphosphate in the cytosol. Hypoxanthine phosphoribosyltransferase (Hypoxanthine) (EC 2.4.2.8), encoded by WP_073203372.1.
- Deoxyinosine + Phosphate <=> 2-Deoxy-D-ribose 1-phosphate + Hypoxanthine in the cytosol. Purine-nucleoside phosphorylase (Deoxyinosine) (EC 2.4.2.4), encoded by WP_073200691.1 or WP_073200842.1.
- Deoxyuridine + Phosphate <=> 2-Deoxy-D-ribose 1-phosphate + Uracil in the cytosol. Deoxyuridine phosphorylase (EC 2.4.2.4), encoded by WP_073200691.1 or WP_073201312.1.
- Deoxyadenosine + Phosphate <=> 2-Deoxy-D-ribose 1-phosphate + Adenine in the cytosol. Purine-nucleoside phosphorylase (Deoxyadenosine) (EC 2.4.2.1), encoded by WP_073200691.1 or WP_073200842.1.
- Deoxyguanosine + Phosphate <=> 2-Deoxy-D-ribose 1-phosphate + Guanine in the cytosol. Purine-nucleoside phosphorylase (Deoxyguanosine) (EC 2.4.2.4), encoded by WP_073200691.1 or WP_073200842.1.
- Phosphate + Thymidine <=> 2-Deoxy-D-ribose 1-phosphate + Thymine in the cytosol. Thymidine phosphorylase (EC 2.4.2.4), encoded by WP_073201312.1.
- Guanine + 5-Phospho-alpha-D-ribose 1-diphosphate => GMP + Diphosphate in the cytosol. Guanine phosphoribosyltransferase (EC 2.4.2.8), encoded by WP_058307281.1 or WP_073203372.1.
- ATP + GMP <=> ADP + GDP in the cytosol. Guanylate kinase (GMP:ATP) (EC 2.7.4.8), encoded by WP_073201829.1.
- GMP + H2O => Guanosine + Phosphate in the cytosol. 5'-nucleotidase (GMP) (EC 3.1.3.5), encoded by WP_073199802.1 or WP_073202361.1.
- Guanosine + Phosphate <=> Guanine + Alpha-D-Ribose 1-phosphate in the cytosol. Purine-nucleoside phosphorylase (Guanosine) (EC 2.4.2.15), encoded by WP_073200691.1 or WP_073200842.1.
- Adenosine + Phosphate <=> Adenine + Alpha-D-Ribose 1-phosphate in the cytosol. Purine-nucleoside phosphorylase (Adenosine) (EC 2.4.2.1), encoded by WP_073200691.1 or WP_073200842.1.
- Adenine + H+ + H2O => Hypoxanthine + Ammonium in the cytosol. Adenine deaminase (EC 3.5.4.2), encoded by WP_073202600.1.
- Adenine + 5-Phospho-alpha-D-ribose 1-diphosphate => AMP + Diphosphate in the cytosol. Adenine phosphoribosyltransferase (EC 2.4.2.8), encoded by WP_058307281.1.
- Phosphate + Xanthosine <=> Alpha-D-Ribose 1-phosphate + Xanthine in the cytosol. Purine-nucleoside phosphorylase (Xanthosine) (EC 2.4.2.1), encoded by WP_073200691.1 or WP_073200842.1.
- Phosphate + Uridine <=> Alpha-D-Ribose 1-phosphate + Uracil in the cytosol. Pyrimidine-nucleoside phosphorylase (uracil) (EC 2.4.2.3), encoded by WP_073201312.1 or WP_073203223.1.
- 5-Phospho-alpha-D-ribose 1-diphosphate + Uracil => Diphosphate + UMP in the cytosol. Uracil phosphoribosyltransferase (EC 2.4.2.9), encoded by WP_073199558.1 or WP_073201814.1.
- H2O + UMP => Phosphate + Uridine in the cytosol. 5'-nucleotidase (UMP) (EC 3.1.3.5), encoded by WP_073199802.1 or WP_073202361.1 or WP_073202975.1.
- ATP + Uridine => ADP + H+ + UMP in the cytosol. Uridine kinase  ATPUridine (EC 2.7.1.48), encoded by WP_073201588.1.
- ATP + UMP <=> ADP + UDP in the cytosol. UMP kinase (EC 2.7.4.4), encoded by WP_073201906.1 or WP_073202119.1.
- GTP + Uridine => GDP + H+ + UMP in the cytosol. Uridine kinase (GTP:Uridine) (EC 2.7.1.48), encoded by WP_073201588.1.
- 5-Phospho-alpha-D-ribose 1-diphosphate + Xanthine => Diphosphate + Xanthosine 5'-phosphate in the cytosol. Xanthine phosphoribosyltransferase (EC 2.4.2.8), encoded by WP_073203393.1.
- H2O + Xanthosine 5'-phosphate => Phosphate + Xanthosine in the cytosol. 5'-nucleotidase (XMP) (EC 3.1.3.5), encoded by WP_073199802.1 or WP_073202361.1.
- ATP + CMP <=> ADP + CDP in the cytosol. Cytidylate kinase (CMP) (EC 2.7.4.25), encoded by WP_073202119.1.
- ATP + CDP <=> ADP + CTP in the cytosol. Nucleoside-diphosphate kinase (ATP:CDP) (EC 2.7.4.6), encoded by WP_073202104.1.
- CTP + H2O => CDP + H+ + Phosphate in the cytosol. Nucleoside-triphosphatase (CTP) (EC 3.6.1.5), encoded by WP_073201837.1.
- CDP + Reduced thioredoxin => DCDP + H2O + Oxidized thioredoxin in the cytosol. Ribonucleoside-diphosphate reductase (CDP) (EC 1.17.4.1), encoded by WP_073199822.1 or WP_073201450.1 or (WP_073202268.1 and WP_073202269.1).
- ATP + DCMP <=> ADP + DCDP in the cytosol. Cytidylate kinase (dCMP) (EC 2.7.4.25), encoded by WP_073202119.1.
- ATP + DCDP <=> ADP + DCTP in the cytosol. Nucleoside-diphosphate kinase (ATP:dCDP) (EC 2.7.4.6), encoded by WP_073202104.1.
- DCTP + H2O => DCMP + H+ + Diphosphate in the cytosol. Nucleoside triphosphate pyrophosphorylase (dctp) (EC 3.6.1.65), encoded by WP_073200244.1 or WP_073201994.1 or WP_073203381.1.
- DCMP + H2O => Deoxycytidine + Phosphate in the cytosol. 5'-nucleotidase (dCMP) (EC 3.1.3.89), encoded by WP_073199802.1 or WP_073202361.1.
- Deoxycytidine + H+ + H2O => Deoxyuridine + Ammonium in the cytosol. Deoxycytidine deaminase (EC 3.5.4.5), encoded by WP_073200689.1.
- ATP + Deoxyuridine => ADP + DUMP + H+ in the cytosol. Deoxyuridine kinase (ATP:Deoxyuridine) (EC 2.7.1.21), encoded by WP_073199578.1.
- DUMP + H2O => Deoxyuridine + Phosphate in the cytosol. 5'-nucleotidase (dUMP) (EC 3.1.3.89), encoded by WP_073199802.1 or WP_073202361.1 or WP_073202975.1.
- DUMP + 5,10-Methylenetetrahydrofolate => 7,8-Dihydrofolate + DTMP in the cytosol. Thymidylate synthase (EC 2.1.1.45), encoded by WP_073202063.1.
- ATP + DTMP <=> ADP + DTDP in the cytosol. DTMP kinase (EC 2.7.4.9), encoded by WP_073203408.1.
- ATP + DTDP <=> ADP + DTTP in the cytosol. Nucleoside-diphosphate kinase (ATP:dTDP) (EC 2.7.4.6), encoded by WP_073202104.1.
- DTTP + H2O => DTMP + H+ + Diphosphate in the cytosol. Nucleoside triphosphate pyrophosphorylase (dttp) (EC 3.6.1.19), encoded by WP_073201994.1 or WP_073203381.1.
- DTMP + H2O => Phosphate + Thymidine in the cytosol. 5'-nucleotidase (dTMP) (EC 3.1.3.89), encoded by WP_073199802.1 or WP_073202361.1 or WP_073202975.1.
- ATP + Thymidine => ADP + DTMP + H+ in the cytosol. Thymidine kinase (ATP:thymidine) (EC 2.7.1.21), encoded by WP_073199578.1.
- ATP + DUMP <=> ADP + DUDP in the cytosol. Uridylate kinase (dUMP) (EC 2.7.4.9), encoded by WP_073201906.1 or WP_073202119.1 or WP_073203408.1.
- ATP + DUDP <=> ADP + DUTP in the cytosol. Nucleoside-diphosphate kinase (ATP:dUDP) (EC 2.7.4.6), encoded by WP_073202104.1.
- DUTP + H2O => DUMP + H+ + Diphosphate in the cytosol. DUTP diphosphatase (EC 3.6.1.23), encoded by WP_073201994.1.
- CTP + H2O => CMP + H+ + Diphosphate in the cytosol. Nucleoside triphosphate pyrophosphorylase (ctp) (EC 3.6.1.8), encoded by WP_073200244.1 or WP_073203381.1.
- CTP + Reduced thioredoxin => DCTP + H2O + Oxidized thioredoxin in the cytosol. Ribonucleoside triphosphate reductase  CTP (EC 1.17.4.2), encoded by WP_073200388.1 or WP_073202944.1.
- 2 GTP => 2 Diphosphate + Cyclic diguanosine monophosphate in the cytosol. Diguanylate cyclase, encoded by WP_073199289.1 or WP_073199852.1 or WP_073200996.1 or WP_073201130.1 or WP_073202525.1 or WP_073202659.1 or WP_084543430.1 or WP_084543479.1.
- GTP + H+ + H2O => Ammonium + XTP in the cytosol. GTP amine hydrolysis (spontaneous), spontaneous (no gene).
- H2O + XTP => H+ + Diphosphate + Xanthosine 5'-phosphate in the cytosol. Nucleoside triphosphate pyrophosphorylase (xtp) (EC 3.6.1.66), encoded by WP_073201489.1.
- H2O + 5-Phosphoguanylyl(3->5)guanosine => 2 GMP + H+ in the cytosol. Linear diguanylate phosphodiesterase, no gene assigned.
- ATP + GDP <=> ADP + GTP in the cytosol. Nucleoside-diphosphate kinase (ATP:GDP) (EC 2.7.4.6), encoded by WP_073202104.1.
- ATP + UDP <=> ADP + UTP in the cytosol. Nucleoside-diphosphate kinase (ATP:UDP) (EC 2.7.4.6), encoded by WP_073202104.1.
- H2O + UTP => H+ + Diphosphate + UMP in the cytosol. Nucleoside triphosphate pyrophosphorylase (utp) (EC 3.6.1.8), encoded by WP_073203381.1.
- Reduced thioredoxin + UTP => DUTP + H2O + Oxidized thioredoxin in the cytosol. Ribonucleoside triphosphate reductase  UTP (EC 1.17.4.2), encoded by WP_073200388.1 or WP_073202944.1.
- ATP + H+ + Nicotinate D-ribonucleotide <=> Deamino-NAD+ + Diphosphate in the cytosol. Nicotinate-nucleotide adenylyltransferase (EC 2.7.7.18), encoded by WP_073201605.1.
- H2O + UMP => Phosphate + Uridine in the periplasm. 5'-nucleotidase (UMP) (EC 3.1.3.5), encoded by WP_084543382.1.
- DCMP + H2O => Deoxycytidine + Phosphate in the periplasm. 5'-nucleotidase (dCMP) (EC 3.1.3.89), encoded by WP_084543382.1.
- CMP + H2O => Cytidine + Phosphate in the cytosol. 5'-nucleotidase (CMP) (EC 3.1.3.91), encoded by WP_073199802.1 or WP_073202361.1.
- Cytidine + H+ + H2O => Ammonium + Uridine in the cytosol. Cytidine deaminase (EC 3.5.4.5), encoded by WP_073200689.1.
- ATP + Cytidine => ADP + CMP + H+ in the cytosol. ATP:cytidine 5'-phosphotransferase (EC 2.7.1.48), encoded by WP_073201588.1.
- Cytidine + GTP => CMP + GDP + H+ in the cytosol. Cytidine kinase (GTP) (EC 2.7.1.48), encoded by WP_073201588.1.
- DAMP + H2O => Deoxyadenosine + Phosphate in the periplasm. 5'-nucleotidase (dAMP) (EC 3.1.3.89), encoded by WP_084543382.1.
- AMP + H2O => Adenosine + Phosphate in the cytosol. 5'-nucleotidase (AMP) (EC 3.1.3.5), encoded by WP_073199802.1 or WP_073202361.1.
- Adenosine + ATP => ADP + AMP + H+ in the cytosol. Adenosine kinase (EC 2.7.1.74), encoded by WP_084543489.1.
- GTP + H2O => GDP + H+ + Phosphate in the cytosol. Nucleoside-triphosphatase (GTP) (EC 3.6.5.6), encoded by WP_073201837.1.
- GTP + H2O => GMP + H+ + Diphosphate in the cytosol. Nucleoside triphosphate pyrophosphorylase (gtp) (EC 3.6.1.8), encoded by WP_073200788.1 or WP_073201994.1 or WP_073203381.1.
- ATP + H2O => AMP + H+ + Diphosphate in the cytosol. Nucleoside triphosphate pyrophosphorylase (atp) (EC 3.6.1.8), encoded by WP_073203381.1.
- ADP + Reduced thioredoxin => DADP + H2O + Oxidized thioredoxin in the cytosol. Ribonucleoside-diphosphate reductase (ADP) (EC 1.17.4.1), encoded by WP_073199822.1 or WP_073201450.1 or (WP_073202268.1 and WP_073202269.1).
- ATP + DAMP <=> ADP + DADP in the cytosol. Deoxyadenylate kinase (EC 2.7.4.3), encoded by WP_073202085.1 or WP_073203318.1.
- ATP + DADP <=> ADP + DATP in the cytosol. Nucleoside-diphosphate kinase (ATP:dADP) (EC 2.7.4.6), encoded by WP_073202104.1.
- DATP + H+ + H2O => DITP + Ammonium in the cytosol. DATP amine hydrolysis (spontaneous), spontaneous (no gene).
- DITP + H2O => DIMP + H+ + Diphosphate in the cytosol. Nucleoside triphosphate pyrophosphorylase (ditp) (EC 3.6.1.66), encoded by WP_073201489.1 or WP_073203381.1.
- DIMP + H2O => Deoxyinosine + Phosphate in the cytosol. 5'-nucleotidase (dIMP), encoded by WP_073202361.1.
- DATP + H2O => DAMP + H+ + Diphosphate in the cytosol. Nucleoside triphosphate pyrophosphorylase (datp) (EC 3.6.1.19), encoded by WP_073203381.1.
- DAMP + H2O => Deoxyadenosine + Phosphate in the cytosol. 5'-nucleotidase (dAMP) (EC 3.1.3.89), encoded by WP_073199802.1 or WP_073202361.1.
- GDP + Reduced thioredoxin => DGDP + H2O + Oxidized thioredoxin in the cytosol. Ribonucleoside-diphosphate reductase (GDP) (EC 1.17.4.1), encoded by WP_073199822.1 or WP_073201450.1 or (WP_073202268.1 and WP_073202269.1).
- ATP + DGMP <=> ADP + DGDP in the cytosol. Deoxyguanylate kinase (dGMP:ATP) (EC 2.7.4.8), encoded by WP_073201829.1.
- ATP + DGDP <=> ADP + DGTP in the cytosol. Nucleoside-diphosphate kinase (ATP:dGDP) (EC 2.7.4.6), encoded by WP_073202104.1.
- DGTP + H2O => DGMP + H+ + Diphosphate in the cytosol. Nucleoside triphosphate pyrophosphorylase (dgtp) (EC 3.6.1.19), encoded by WP_073200788.1 or WP_073201994.1 or WP_073203381.1.
- DGMP + H2O => Deoxyguanosine + Phosphate in the cytosol. 5'-nucleotidase (dGMP) (EC 3.1.3.89), encoded by WP_073199802.1 or WP_073202361.1.
- Reduced thioredoxin + UDP => DUDP + H2O + Oxidized thioredoxin in the cytosol. Ribonucleoside-diphosphate reductase (UDP) (EC 1.17.4.1), encoded by WP_073199822.1 or WP_073201450.1 or (WP_073202268.1 and WP_073202269.1).
- ATP + Reduced thioredoxin => DATP + H2O + Oxidized thioredoxin in the cytosol. Ribonucleoside triphosphate reductase  ATP (EC 1.17.4.2), encoded by WP_073200388.1 or WP_073202944.1.
- GTP + Reduced thioredoxin => DGTP + H2O + Oxidized thioredoxin in the cytosol. Ribonucleoside triphosphate reductase  GTP (EC 1.17.4.2), encoded by WP_073200388.1 or WP_073202944.1.